Osmoregulated periplasmic glucan (OPG) biosynthesis in Sulfitobacter donghicola DSW-25 = KCTC 12864 = JCM 14565

Class: Glycan metabolism. Proteins placed by automatic annotation (unreviewed entries).

Other members. Genes: DSW25_06070 (A0A073IJS5)
